Gut microbiome atlas model msp_0088: Reactions with no subsystem (part 3 of 3)
Organism: Butyricimonas sp. Marseille-P3923 (metagenomic species pangenome msp_0088)
499 reactions.

reaction | equation | compartment | EC | gene rule | PMID
rxn06751: D-Galactosyl-N-acetyl-D-galactosaminyl-(N-acetylneuraminyl)-D- | H2O + GM1 -> Galactose + GM2 | cytosol | 3.2.1.23 | - | -
rxn06889 | cis-3-Chloro-2-propene-1-ol -> 2 H+ + cis-3-Chloroallyl aldehyde | cytosol | 1.1.1.1 | - | -
rxn06947: Formyl-L-methionyl peptide amidohydrolase | H2O + Formyl-L-methionyl peptide <-> Formate + H+ + Methionyl peptide | cytosol | 3.5.1.88 | - | -
rxn07056 | H2O + Amide -> NH3 + Carboxylic acid | cytosol | 3.5.1.1, 3.5.1.2, 3.5.1.3, 3.5.1.4, 3.5.1.5, 3.5.1.6, 3.5.1.12, 3.5.1.19, 3.5.1.20, 3.5.1.29, 3.5.1.30, 3.5.1.35, 3.5.1.38, 3.5.1.42, 3.5.1.43, 3.5.1.44 | - | -
rxn07059 | NH3 + Amide -> H2O + H+ + Amidines | cytosol | 3.5.3.5, 3.5.3.6, 3.5.3.9, 3.5.3.12, 3.5.3.13 | - | -
rxn07241: alpha-D-glucuronate:N-acetyl-beta-D-galactosaminyl-(1->4)-beta-D- | UDPglucuronate + N-Acetyl-beta-D-galactosaminyl-(1->4)-beta-D- glucuronosylproteoglycan <-> UDP + beta-D-Glucuronosyl-(1->3)-N-acetyl-beta-D-galactosaminyl-(1->4)- beta-D-glucuronosylproteoglycan | cytosol | 2.4.1.226 | - | -
rxn07310 | [enzyme]-lysine + Dehydrospermidine <-> 1,3-Propanediamine + N-(4-Aminobutylidene)-[enzyme]-lysine | cytosol | 2.5.1.46 | - | -
rxn06900: Spermidine:eIF5A-lysine 4-aminobutyltransferase | Spermidine + [enzyme]-lysine <-> H+ + 1,3-Propanediamine + [eIF5A-precursor]-deoxyhypusine | cytosol | 2.5.1.46 | - | -
rxn07309 | NADH + H+ + N-(4-Aminobutylidene)-[enzyme]-lysine -> NAD + [eIF5A-precursor]-deoxyhypusine | cytosol | 2.5.1.46 | - | -
rxn07846 | 2 GTP <-> 2 PPi + cdiGMP | cytosol | 4.6.1.- | - | -
rxn07987: 3-oxoacyl-[acyl-carrier-protein] reductase (n-C12:1) | NADPH + H+ + 3-oxo-cis-dodec-5-enoyl-[acyl-carrier protein] -> NADP + (R)-3-hydroxy-cis-dodec-5-enoyl-[acyl-carrier protein] | cytosol | 1.1.1.100 | - | -
rxn07989: 3-oxoacyl-[acyl-carrier-protein] reductase (n-C14:1) | NADPH + H+ + 3-oxo-cis-myristol-7-eoyl-[acyl-carrier protein] -> NADP + (R)-3-hydroxy-cis-myristol-7-eoyl-[acyl-carrier protein] | cytosol | 1.1.1.100 | - | -
rxn07991: 3-oxoacyl-[acyl-carrier-protein] reductase (n-C16:1) | NADPH + H+ + 3-oxo-cis-palm-9-eoyl-[acyl-carrier protein] -> NADP + (R)-3-hydroxy-cis-palm-9-eoyl-[acyl-carrier protein] | cytosol | 1.1.1.100 | - | -
rxn07992: 3-oxoacyl-[acyl-carrier-protein] reductase (n-C18:0) | NADPH + H+ + 3-Oxooctadecanoyl-[acyl-carrier protein] -> NADP + R-3-Hydroxyoctadecanoyl-acyl-carrierprotein- | cytosol | 1.1.1.100 | - | -
rxn07993: 3-oxoacyl-[acyl-carrier-protein] reductase (n-C18:1) | NADPH + H+ + 3-oxo-cis-vacc-11-enoyl-[acyl-carrier protein] -> NADP + (R)-3-hydroxy-cis-vacc-11-enoyl-[acyl-carrier protein] | cytosol | 1.1.1.100 | - | -
rxn07994: 3-oxoacyl-[acyl-carrier-protein] reductase (n-C4:0) | NADPH + H+ + Acetoacetyl-ACP -> NADP + (R)-3-Hydroxyacyl-[acyl-carrier protein] | cytosol | 1.1.1.100 | - | -
rxn08022: acyl-[acyl-carrier-protein] synthetase  (n-C8:0) | ATP + H+ + octanoate + ACP <-> PPi + AMP + Octanoyl-ACP | cytosol | 6.2.1.20 | - | -
rxn08131: 4-amino-2-methyl-5-phosphomethylpyrimidine synthetase | H2O + NAD + AIR -> NADH + 2 Formate + 4 H+ + 4-Amino-5-phosphomethyl-2-methylpyrimidine | cytosol | - | - | -
rxn08180: Biotin synthase | S-Adenosyl-L-methionine + S + Dethiobiotin -> L-Methionine + H+ + BIOT + 5'-Deoxyadenosine | cytosol | 2.8.1.6 | - | -
rxn08294: diacylglycerol kinase (n-C12:0) | ATP + 1,2-Diacyl-sn-glycerol didodecanoyl -> ADP + 1,2-didodecanoyl-sn-glycerol 3-phosphate | cytosol | 2.7.1.107 | - | -
rxn09123: Phospholipase A1 (phosphatidate, n-C12:0) (periplasm) | H2O + 1,2-didodecanoyl-sn-glycerol 3-phosphate -> H+ + ddca + 2-dodecanoyl-sn-glycerol 3-phosphate | cytosol | 3.1.1.32 | - | -
rxn08817: Lysophospholipase L2 (2-acylglycerophosphotidate, n-C12:0) | H2O + 2-dodecanoyl-sn-glycerol 3-phosphate -> H+ + Glycerol-3-phosphate + ddca | cytosol | 3.1.1.5 | - | -
rxn09144: Phospholipase A2 (phosphatidate, n-C12:0) (periplasm) | H2O + 1,2-didodecanoyl-sn-glycerol 3-phosphate -> H+ + ddca + 1-dodecanoyl-sn-glycerol 3-phosphate | cytosol | 3.1.1.4 | - | -
rxn08796: Lysophospholipase L1 (2-acylglycerophosphotidate, n-C12:0) (periplasm) | H2O + 1-dodecanoyl-sn-glycerol 3-phosphate -> H+ + Glycerol-3-phosphate + ddca | cytosol | 3.1.1.5 | - | -
rxn08295: diacylglycerol kinase (n-C14:0) | ATP + 1,2-Diacyl-sn-glycerol ditetradecanoyl -> ADP + 1,2-ditetradecanoyl-sn-glycerol 3-phosphate | cytosol | 2.7.1.107 | - | -
rxn09124: Phospholipase A1 (phosphatidate, n-C14:0) (periplasm) | H2O + 1,2-ditetradecanoyl-sn-glycerol 3-phosphate -> H+ + Myristic acid + 2-tetradecanoyl-sn-glycerol 3-phosphate | cytosol | 3.1.1.32 | - | -
rxn08818: Lysophospholipase L2 (2-acylglycerophosphotidate, n-C14:0) | H2O + 2-tetradecanoyl-sn-glycerol 3-phosphate -> H+ + Glycerol-3-phosphate + Myristic acid | cytosol | 3.1.1.5 | - | -
rxn09145: Phospholipase A2 (phosphatidate, n-C14:0) (periplasm) | H2O + 1,2-ditetradecanoyl-sn-glycerol 3-phosphate -> H+ + Myristic acid + 1-tetradecanoyl-sn-glycerol 3-phosphate | cytosol | 3.1.1.4 | - | -
rxn08797: Lysophospholipase L1 (2-acylglycerophosphotidate, n-C14:0) (periplasm) | H2O + 1-tetradecanoyl-sn-glycerol 3-phosphate -> H+ + Glycerol-3-phosphate + Myristic acid | cytosol | 3.1.1.5 | - | -
rxn08296: diacylglycerol kinase (n-C14:1) | ATP + 1,2-Diacyl-sn-glycerol ditetradec-7-enoyl -> ADP + 1,2-ditetradec-7-enoyl-sn-glycerol 3-phosphate | cytosol | 2.7.1.107 | - | -
rxn09125: Phospholipase A1 (phosphatidate, n-C14:1) (periplasm) | H2O + 1,2-ditetradec-7-enoyl-sn-glycerol 3-phosphate -> H+ + tetradecenoate + 2-tetradec-7-enoyl-sn-glycerol 3-phosphate | cytosol | 3.1.1.32 | - | -
rxn08819: Lysophospholipase L2 (2-acylglycerophosphotidate, n-C14:1) | H2O + 2-tetradec-7-enoyl-sn-glycerol 3-phosphate -> H+ + Glycerol-3-phosphate + tetradecenoate | cytosol | 3.1.1.5 | - | -
rxn09146: Phospholipase A2 (phosphatidate, n-C14:1) (periplasm) | H2O + 1,2-ditetradec-7-enoyl-sn-glycerol 3-phosphate -> H+ + tetradecenoate + 1-tetradec-7-enoyl-sn-glycerol 3-phosphate | cytosol | 3.1.1.4 | - | -
rxn08798: Lysophospholipase L1 (2-acylglycerophosphotidate, n-C14:1) (periplasm) | H2O + 1-tetradec-7-enoyl-sn-glycerol 3-phosphate -> H+ + Glycerol-3-phosphate + tetradecenoate | cytosol | 3.1.1.5 | - | -
rxn08297: diacylglycerol kinase (n-C16:0) | ATP + 1,2-Diacyl-sn-glycerol dihexadecanoyl -> ADP + 1,2-dihexadecanoyl-sn-glycerol 3-phosphate | cytosol | 2.7.1.107 | - | -
rxn09126: Phospholipase A1 (phosphatidate, n-C16:0) (periplasm) | H2O + 1,2-dihexadecanoyl-sn-glycerol 3-phosphate -> H+ + Palmitate + 2-hexadecanoyl-sn-glycerol 3-phosphate | cytosol | 3.1.1.32 | - | -
rxn08820: Lysophospholipase L2 (2-acylglycerophosphotidate, n-C16:0) | H2O + 2-hexadecanoyl-sn-glycerol 3-phosphate -> H+ + Glycerol-3-phosphate + Palmitate | cytosol | 3.1.1.5 | - | -
rxn09147: Phospholipase A2 (phosphatidate, n-C16:0) (periplasm) | H2O + 1,2-dihexadecanoyl-sn-glycerol 3-phosphate -> H+ + Palmitate + 1-hexadecanoyl-sn-glycerol 3-phosphate | cytosol | 3.1.1.4 | - | -
rxn08799: Lysophospholipase L1 (2-acylglycerophosphotidate, n-C16:0) (periplasm) | H2O + 1-hexadecanoyl-sn-glycerol 3-phosphate -> H+ + Glycerol-3-phosphate + Palmitate | cytosol | 3.1.1.5 | - | -
rxn08298: diacylglycerol kinase (n-C16:1) | ATP + 1,2-Diacyl-sn-glycerol dihexadec-9-enoyl -> ADP + 1,2-dihexadec-9-enoyl-sn-glycerol 3-phosphate | cytosol | 2.7.1.107 | - | -
rxn09127: Phospholipase A1 (phosphatidate, n-C16:1) (periplasm) | H2O + 1,2-dihexadec-9-enoyl-sn-glycerol 3-phosphate -> H+ + hexadecenoate + 2-hexadec-9-enoyl-sn-glycerol 3-phosphate | cytosol | 3.1.1.32 | - | -
rxn08821: Lysophospholipase L2 (2-acylglycerophosphotidate, n-C16:1) | H2O + 2-hexadec-9-enoyl-sn-glycerol 3-phosphate -> H+ + Glycerol-3-phosphate + hexadecenoate | cytosol | 3.1.1.5 | - | -
rxn09148: Phospholipase A2 (phosphatidate, n-C16:1) (periplasm) | H2O + 1,2-dihexadec-9-enoyl-sn-glycerol 3-phosphate -> H+ + hexadecenoate + 1-hexadec-9-enoyl-sn-glycerol 3-phosphate | cytosol | 3.1.1.4 | - | -
rxn08800: Lysophospholipase L1 (2-acylglycerophosphotidate, n-C16:1) (periplasm) | H2O + 1-hexadec-9-enoyl-sn-glycerol 3-phosphate -> H+ + Glycerol-3-phosphate + hexadecenoate | cytosol | 3.1.1.5 | - | -
rxn08299: diacylglycerol kinase (n-C18:0) | ATP + 1,2-Diacyl-sn-glycerol dioctadecanoyl -> ADP + 1,2-dioctadecanoyl-sn-glycerol 3-phosphate | cytosol | 2.7.1.107 | - | -
rxn09128: Phospholipase A1 (phosphatidate, n-C18:0) (periplasm) | H2O + 1,2-dioctadecanoyl-sn-glycerol 3-phosphate -> H+ + ocdca + 2-octadecanoyl-sn-glycerol 3-phosphate | cytosol | 3.1.1.32 | - | -
rxn08822: Lysophospholipase L2 (2-acylglycerophosphotidate, n-C18:0) | H2O + 2-octadecanoyl-sn-glycerol 3-phosphate -> H+ + Glycerol-3-phosphate + ocdca | cytosol | 3.1.1.5 | - | -
rxn09149: Phospholipase A2 (phosphatidate, n-C18:0) (periplasm) | H2O + 1,2-dioctadecanoyl-sn-glycerol 3-phosphate -> H+ + ocdca + 1-octadecanoyl-sn-glycerol 3-phosphate | cytosol | 3.1.1.4 | - | -
rxn08801: Lysophospholipase L1 (2-acylglycerophosphotidate, n-C18:0) (periplasm) | H2O + 1-octadecanoyl-sn-glycerol 3-phosphate -> H+ + Glycerol-3-phosphate + ocdca | cytosol | 3.1.1.5 | - | -
rxn08300: diacylglycerol kinase (n-C18:1) | ATP + 1,2-Diacyl-sn-glycerol dioctadec-11-enoyl -> ADP + 1,2-dioctadec-11-enoyl-sn-glycerol 3-phosphate | cytosol | 2.7.1.107 | - | -
rxn09129: Phospholipase A1 (phosphatidate, n-C18:1) (periplasm) | H2O + 1,2-dioctadec-11-enoyl-sn-glycerol 3-phosphate -> H+ + octadecenoate + 2-octadec-11-enoyl-sn-glycerol 3-phosphate | cytosol | 3.1.1.32 | - | -
rxn08823: Lysophospholipase L2 (2-acylglycerophosphotidate, n-C18:1) | H2O + 2-octadec-11-enoyl-sn-glycerol 3-phosphate -> H+ + Glycerol-3-phosphate + octadecenoate | cytosol | 3.1.1.5 | - | -
rxn09150: Phospholipase A2 (phosphatidate, n-C18:1) (periplasm) | H2O + 1,2-dioctadec-11-enoyl-sn-glycerol 3-phosphate -> H+ + octadecenoate + 1-octadec-11-enoyl-sn-glycerol 3-phosphate | cytosol | 3.1.1.4 | - | -
rxn08802: Lysophospholipase L1 (2-acylglycerophosphotidate, n-C18:1) (periplasm) | H2O + 1-octadec-11-enoyl-sn-glycerol 3-phosphate -> H+ + Glycerol-3-phosphate + octadecenoate | cytosol | 3.1.1.5 | - | -
rxn08386: enoyl-[acyl-carrier-protein] reductase (NADH) (n-C12:1) | NADH + H+ + trans-3-cis-5-dodecenoyl-[acyl-carrier protein] -> NAD + cis-dodec-5-enoyl-[acyl-carrier protein] | cytosol | 1.3.1.9 | - | -
rxn08387: enoyl-[acyl-carrier-protein] reductase (NADPH) (n-C12:1) | NADPH + H+ + trans-3-cis-5-dodecenoyl-[acyl-carrier protein] -> NADP + cis-dodec-5-enoyl-[acyl-carrier protein] | cytosol | 1.3.1.10 | - | -
rxn08390: enoyl-[acyl-carrier-protein] reductase (NADH) (n-C14:1) | NADH + H+ + trans-3-cis-7-myristoleoyl-[acyl-carrier protein] -> NAD + Tetradecenoyl-ACP | cytosol | 1.3.1.9 | - | -
rxn08391: enoyl-[acyl-carrier-protein] reductase (NADPH) (n-C14:1) | NADPH + H+ + trans-3-cis-7-myristoleoyl-[acyl-carrier protein] -> NADP + Tetradecenoyl-ACP | cytosol | 1.3.1.10 | - | -
rxn08394: enoyl-[acyl-carrier-protein] reductase (NADH) (n-C16:1) | NADH + H+ + trans-3-cis-9-palmitoleoyl-[acyl-carrier protein] -> NAD + Hexadecenoyl-ACP | cytosol | 1.3.1.9 | - | -
rxn08395: enoyl-[acyl-carrier-protein] reductase (NADPH) (n-C16:1) | NADPH + H+ + trans-3-cis-9-palmitoleoyl-[acyl-carrier protein] -> NADP + Hexadecenoyl-ACP | cytosol | 1.3.1.10 | - | -
rxn08396: enoyl-[acyl-carrier-protein] reductase (NADH) (n-C18:0) | NADH + H+ + trans-octadec-2-enoyl-[acyl-carrier protein] -> NAD + Octadecanoyl-ACP | cytosol | 1.3.1.9 | - | -
rxn08397: enoyl-[acyl-carrier-protein] reductase (NADPH) (n-C18:0) | NADPH + H+ + trans-octadec-2-enoyl-[acyl-carrier protein] -> NADP + Octadecanoyl-ACP | cytosol | 1.3.1.10 | - | -
rxn08398: enoyl-[acyl-carrier-protein] reductase (NADH) (n-C18:1) | NADH + H+ + trans-3-cis-11-vacceoyl-[acyl-carrier protein] -> NAD + Octadecenoyl-ACP | cytosol | 1.3.1.9 | - | -
rxn08399: enoyl-[acyl-carrier-protein] reductase (NADPH) (n-C18:1) | NADPH + H+ + trans-3-cis-11-vacceoyl-[acyl-carrier protein] -> NADP + Octadecenoyl-ACP | cytosol | 1.3.1.10 | - | -
rxn08413: 3-hydroxyacyl-CoA dehydratase (3-hydroxyoctadecanoyl-CoA) | H2O + (2E)-Octadecenoyl-CoA -> (S)-3-Hydroxyoctadecanoyl-CoA | cytosol | 4.2.1.17 | - | -
rxn08448: fatty-acid-CoA ligase (decanoate transport via vectoral Co-A coupling) | ATP + CoA + H+ + Decanoate -> PPi + AMP + Decanoyl-CoA | cytosol | 6.2.1.3 | - | -
rxn08456: fatty-acid-CoA ligase (hexanoate transport via vectoral Co-A coupling) | ATP + CoA + H+ + Hexanoate -> PPi + AMP + Hexanoyl-CoA | cytosol | 6.2.1.3 | - | -
rxn08457: fatty-acid-CoA ligase (octanoate transport via vectoral Co-A coupling) | ATP + CoA + H+ + octanoate -> PPi + AMP + Octanoyl-CoA | cytosol | 6.2.1.3 | - | -
rxn08668: Glycerophosphodiester phosphodiesterase (Glycerophosphoserine) | H2O + Glycerophosphoserine -> L-Serine + Glycerol-3-phosphate | cytosol | 3.1.4.46 | - | -
rxn08857: Lysyl-tRNA synthetase | ATP + L-Lysine + H+ + tRNA(Lys) -> PPi + AMP + L-Lysine-tRNA (Lys) | cytosol | 6.1.1.6 | - | -
rxn08926: murein L,D-carboxypeptidase (murein5px4p) (periplasm) | H2O + two disacharide linked murein units, pentapeptide crosslinked tetrapeptide (A2pm->D-ala) (middle of chain) <-> Ala-Ala + two disacharide linked murein units, tripeptide crosslinked tetrapeptide (A2pm->D-ala) (middle of chain) | cytosol | 3.4.17.13 | - | -
rxn08928: murein L,D-carboxypeptidase (murein5p5p) (periplasm) | H2O + two linked disacharide pentapeptide murein units (uncrosslinked, middle of chain) <-> Ala-Ala + two linked disacharide pentapeptide and tripeptide murein units (uncrosslinked, middle of chain) | cytosol | 3.4.17.13 | - | -
rxn08930: murein L,D-carboxypeptidase (murein5px3p) (periplasm) | H2O + two disacharide linked murein units, pentapeptide corsslinked tripeptide (A2pm->A2pm) (middle of chain) <-> Ala-Ala + two disacharide linked murein units, tripeptide crosslinked tripeptide (A2pm->A2pm) (middle of chain) | cytosol | 3.4.17.13 | - | -
rxn09010: 5'-nucleotidase (dIMP) | H2O + dIMP -> Phosphate + H+ + Deoxyinosine | cytosol | 3.1.3.5 | - | -
rxn09016: Nucleoside triphosphate tripolyhydrolase | H2O + GTP -> H+ + Guanosine + Triphosphate | cytosol | 3.1.5.1 | - | -
rxn09341: UDP-N-acetyl-D-glucosamine pyrophosphohydrolase (periplasm) | H2O + UDP-N-acetylglucosamine -> UMP + N-Acetyl-D-glucosamine1-phosphate | cytosol | 3.6.1.45 | - | -
rxn08038: N-acetyl-D-glucosamine 1-phosphatase (periplasm) | H2O + N-Acetyl-D-glucosamine1-phosphate -> Phosphate + H+ + N-Acetyl-D-glucosamine | cytosol | 3.1.3.10 | - | -
rxn13990: ATP:N-acetyl-D-glucosamine 1-phosphotransferase | ATP + N-Acetyl-D-glucosamine <-> ADP + N-Acetyl-D-glucosamine1-phosphate | cytosol | 2.7.1.162 | - | -
rxn09348: UDPgalactose pyrophosphohydrolase | H2O + UDP-galactose -> UMP + D-Galactose 1-phosphate | cytosol | 3.6.1.45 | - | -
rxn08571: D-galactose 1-phosphatase | H2O + D-Galactose 1-phosphate -> Phosphate + H+ + Galactose | cytosol | 3.1.3.10 | - | -
rxn09355: UDP-D-glucuronate pyrophosphohydrolase (periplasm) | H2O + UDPglucuronate -> UMP + D-Glucuronate 1-phosphate | cytosol | 3.6.1.45 | - | -
rxn09395: L-sorbitol dehydrogenase (L-sorbose-producing) | NADH + H+ + L-Sorbose -> NAD + D-Gulitol | cytosol | 1.1.1.14 | - | -
rxn09399: 1,4-alpha-glucan branching enzyme | Amylose <-> Glycogen | cytosol | 2.4.1.18 | - | -
rxn05740: cpd00155 phosphorylase | Phosphate + H+ + Glycogen <-> Glucose-1-phosphate + glycogen(n-1) | cytosol | 2.4.1.1 | - | -
rxn10363: glycogen phosphorylase | Phosphate + H+ + branching glycogen <-> Glucose-1-phosphate + glycogen(n-1)branch | cytosol | 2.4.1.1 | - | -
rxn08615: glycogen synthase (ADPGlc) | ADPglucose + glycogen(n-1) <-> ADP + Glycogen | cytosol | 2.4.1.21 | - | -
rxn08605: 1,4-alpha-glucan branching enzyme (glycogen -> bglycogen) | Glycogen <-> branching glycogen | cytosol | 2.4.1.18 | - | -
rxn09398: glycogen synthase (UDPGlc) | UDP-glucose + glycogen(n-1) <-> UDP + Glycogen | cytosol | 2.4.1.11 | - | -
rxn09445: fatty-acid--CoA ligase (n-C26:0), peroxisomal | ATP + CoA + H+ + hexacosanoate -> PPi + AMP + Hexacosanoyl-CoA | cytosol | 6.2.1.3 | - | -
rxn09446: fatty-acid--CoA ligase (n-C24:0), peroxisomal | ATP + CoA + H+ + tetracosanoate -> PPi + AMP + Lignoceroyl-CoA | cytosol | 6.2.1.3 | - | -
rxn09447: fatty-acid--CoA ligase (octadecynoate) | ATP + CoA + H+ + octadecynoate -> PPi + AMP + Octadecynoyl-CoA | cytosol | 6.2.1.3 | - | -
rxn09473: 3-hydroxyacyl-CoA dehydratase (3-hydroxyhexacosyl-CoA), peroxisomal | H2O + trans-Hexacos-2-enoyl-CoA <-> (S)-3-Hydroxyhexacosyl-CoA | cytosol | 4.2.1.17 | - | -
rxn09523: NADH dehydrogenase, mitochondrial | NADH + H+ + Ubiquinone-6 -> NAD + Ubiquinol-6 | cytosol | 1.6.99.3 | - | -
rxn09531: biotin synthase | S + Dethiobiotin -> 2 H+ + BIOT | cytosol | 2.8.1.6 | - | -
rxn09888: cytosine 5-methyltransferase | S-Adenosyl-L-methionine + Cytosine -> S-Adenosyl-homocysteine + H+ + 5-Methylcytosine | cytosol | 2.1.1.37 | - | -
rxn09952: alpha-amylase | Starch <-> Dextrin | cytosol | 3.2.1.1 | - | -
rxn09995: xylan 1,4-beta-xylosidase | H2O + 1,4-beta-D-Xylan <-> Xylose | cytosol | 3.2.1.37 | - | -
rxn10019: fatty-acid--CoA ligase (Iso-C16:1) | ATP + CoA + Fatty acid (Iso-C16:1) -> PPi + AMP + Iso-C16:1 CoA | cytosol | 6.2.1.3 | - | -
rxn10020: fatty-acid--CoA ligase (anteiso-C17:1) | ATP + CoA + Fatty acid (Anteiso-C17:1) -> PPi + AMP + Anteiso-C17:1 CoA | cytosol | 6.2.1.3 | - | -
rxn10021: fatty-acid--CoA ligase (Iso-C17:1) | ATP + CoA + Fatty acid (Iso-C17:1) -> PPi + AMP + Iso-C17:1 CoA | cytosol | 6.2.1.3 | - | -
rxn10054: dCMP deaminase (CMP) | H2O + CMP + H+ -> NH3 + UMP | cytosol | 3.5.4.12 | - | -
rxn10056: NAD kinase (GTP) | NAD + GTP -> NADP + GDP | cytosol | 2.7.1.23 | - | -
rxn10058: NAD kinase (dGTP) | NAD + dGTP -> NADP + dGDP | cytosol | 2.7.1.23 | - | -
rxn10060: NAD kinase (dTTP) | NAD + TTP -> NADP + dTDP | cytosol | 2.7.1.23 | - | -
rxn10075: 2,3-diketo-5-methylthio-1-phosphopentane degradation reaction | 3 H2O + 2,3-diketo5-methylthio-1-phosphopentane -> Phosphate + Formate + 7 H+ + 4-methylthio 2-oxobutyrate | cytosol | - | - | -
rxn10091: cob(I)alamin adenosyltransferase | H2O + ATP + Cbl <-> Phosphate + PPi + Calomide | cytosol | 2.5.1.17 | - | -
rxn10192: CDP-glycerol:poly(glycerophosphate) glycerophosphotransferase | 45 CDPglycerol + N-Acetyl-beta-D-mannosaminyl-1,4-N-acetyl-D- glucosaminyldiphosphoundecaprenol -> 45 CMP + Prenol-45n teichoic acid | cytosol | 2.7.8.12 | - | -
rxn10193: Poly(glycerol-phosphate) alpha-glucosyltransferase | 45 UDP-glucose + Prenol-45n teichoic acid -> 45 UDP + Prenol-45n teichoic acid-glucose substituted | cytosol | 2.4.1.52 | - | -
rxn10232: isoheptadecanoyl-phosphatidylserine decarboxylase | CO2 + Diisoheptadecanoylphosphatidylethanolamine -> 2 H+ + Diisoheptadecanoylphosphatidylserine | cytosol | 4.1.1.65 | - | -
rxn10233: anteisoheptadecanoyl-phosphatidylserine decarboxylase | CO2 + Dianteisoheptadecanoylphosphatidylethanolamine -> 2 H+ + Dianteisoheptadecanoylphosphatidylserine | cytosol | 4.1.1.65 | - | -
rxn10234: isotetradecanoyl-phosphatidylserine decarboxylase | CO2 + Diisotetradecanoylphosphatidylethanolamine -> 2 H+ + Diisotetradecanoylphosphatidylserine | cytosol | 4.1.1.65 | - | -
rxn10235: isopentadecanoyl-phosphatidylserine decarboxylase | CO2 + Diisopentadecanoylphosphatidylethanolamine -> 2 H+ + Diisopentadecanoylphosphatidylserine | cytosol | 4.1.1.65 | - | -
rxn10236: anteisopentadecanoyl-phosphatidylserine decarboxylase | CO2 + Dianteisopentadecanoylphosphatidylethanolamine -> 2 H+ + Dianteisopentadecanoylphosphatidylserine | cytosol | 4.1.1.65 | - | -
rxn10237: isohexadecanoyl-phosphatidylserine decarboxylase | CO2 + Diisohexadecanoylphosphatidylethanolamine -> 2 H+ + Diisohexadecanoylphosphatidylserine | cytosol | 4.1.1.65 | - | -
rxn10253: isoheptadecanoyl-Diacylglycerol kinase | ATP + 1,2-Diisoheptadecanoyl-sn-glycerol -> ADP + 1,2-diisoheptadecanoyl-sn-glycerol 3-phosphate | cytosol | 2.7.1.107 | - | -
rxn10254: anteisoheptadecanoyl-Diacylglycerol kinase | ATP + 1,2-Dianteisoheptadecanoyl-sn-glycerol -> ADP + 1,2-dianteisoheptadecanoyl-sn-glycerol 3-phosphate | cytosol | 2.7.1.107 | - | -
rxn10255: isotetradecanoyl-Diacylglycerol kinase | ATP + 1,2-Diisotetradecanoyl-sn-glycerol -> ADP + 1,2-diisotetradecanoyl-sn-glycerol 3-phosphate | cytosol | 2.7.1.107 | - | -
rxn10256: isopentadecanoyl-Diacylglycerol kinase | ATP + 1,2-Diisopentadecanoyl-sn-glycerol -> ADP + 1,2-diisopentadecanoyl-sn-glycerol 3-phosphate | cytosol | 2.7.1.107 | - | -
rxn10257: anteisopentadecanoyl-Diacylglycerol kinase | ATP + 1,2-Dianteisopentadecanoyl-sn-glycerol -> ADP + 1,2-dianteisopentadecanoyl-sn-glycerol 3-phosphate | cytosol | 2.7.1.107 | - | -
rxn10258: isohexadecanoyl-Diacylglycerol kinase | ATP + 1,2-Diisohexadecanoyl-sn-glycerol -> ADP + 1,2-diisohexadecanoyl-sn-glycerol 3-phosphate | cytosol | 2.7.1.107 | - | -
rxn10289: palmitoyl-lipoteichoic acid synthesis (n=24), linked, unsubstituted | 24 CDPglycerol + Diglucosyl-1,2 dipalmitoylglycerol -> 24 CMP + Palmitoyllipoteichoic acid (n=24), linked, unsubstituted | cytosol | 2.7.8.12 | - | -
rxn10298: palmitoyl-lipoteichoic acid synthesis (n=24), linked, glucose substituted | 24 UDP-glucose + Palmitoyllipoteichoic acid (n=24), linked, unsubstituted -> 24 UDP + Palmitoyllipoteichoic acid (n=24), linked, glucose substituted | cytosol | 2.4.1.52 | - | -
rxn10290: myristoyl-lipoteichoic acid synthesis (n=24), linked, unsubstituted | 24 CDPglycerol + Diglucosyl-1,2 dimyristoylglycerol -> 24 CMP + Myristoyllipoteichoic acid (n=24), linked, unsubstituted | cytosol | 2.7.8.12 | - | -
rxn10299: myristoyl-lipoteichoic acid synthesis (n=24), linked, glucose substituted | 24 UDP-glucose + Myristoyllipoteichoic acid (n=24), linked, unsubstituted -> 24 UDP + Myristoyllipoteichoic acid (n=24), linked, glucose substituted | cytosol | 2.4.1.52 | - | -
rxn10291: stearoyl-lipoteichoic acid synthesis (n=24), linked, unsubstituted | 24 CDPglycerol + Diglucosyl-1,2 distearoylglycerol -> 24 CMP + Stearoyllipoteichoic acid (n=24), linked, unsubstituted | cytosol | 2.7.8.12 | - | -
rxn10300: stearoyl-lipoteichoic acid synthesis (n=24), linked, glucose substituted | 24 UDP-glucose + Stearoyllipoteichoic acid (n=24), linked, unsubstituted -> 24 UDP + Stearoyllipoteichoic acid (n=24), linked, glucose substituted | cytosol | 2.4.1.52 | - | -
rxn10292: isoheptadecanoyl-lipoteichoic acid synthesis (n=24), linked, unsubstituted | 24 CDPglycerol + Diglucosyl-1,2 diisoheptadecanoylglycerol -> 24 CMP + Isoheptadecanoyllipoteichoic acid (n=24), linked, unsubstituted | cytosol | 2.7.8.12 | - | -
rxn10301: isoheptadecanoyl-lipoteichoic acid synthesis (n=24), linked, glucose substituted | 24 UDP-glucose + Isoheptadecanoyllipoteichoic acid (n=24), linked, unsubstituted -> 24 UDP + Isoheptadecanoyllipoteichoic acid (n=24), linked, glucose substituted | cytosol | 2.4.1.52 | - | -
rxn10293: anteisoheptadecanoyl-lipoteichoic acid synthesis (n=24), linked, unsubstituted | 24 CDPglycerol + Diglucosyl-1,2 dianteisoheptadecanoylglycerol -> 24 CMP + Anteisoheptadecanoyllipoteichoic acid (n=24), linked, unsubstituted | cytosol | 2.7.8.12 | - | -
rxn10302: anteisoheptadecanoyl-lipoteichoic acid synthesis (n=24), linked, glucose substituted | 24 UDP-glucose + Anteisoheptadecanoyllipoteichoic acid (n=24), linked, unsubstituted -> 24 UDP + Anteisoheptadecanoyllipoteichoic acid (n=24), linked, glucose substituted | cytosol | 2.4.1.52 | - | -
rxn10294: isotetradecanoyl-lipoteichoic acid synthesis (n=24), linked, unsubstituted | 24 CDPglycerol + Diglucosyl-1,2 diisotetradecanoylglycerol -> 24 CMP + Isotetradecanoyllipoteichoic acid (n=24), linked, unsubstituted | cytosol | 2.7.8.12 | - | -
rxn10303: isotetradecanoyl-lipoteichoic acid synthesis (n=24), linked, glucose substituted | 24 UDP-glucose + Isotetradecanoyllipoteichoic acid (n=24), linked, unsubstituted -> 24 UDP + Isotetradecanoyllipoteichoic acid (n=24), linked, glucose substituted | cytosol | 2.4.1.52 | - | -
rxn10295: isopentadecanoyl-lipoteichoic acid synthesis (n=24), linked, unsubstituted | 24 CDPglycerol + Diglucosyl-1,2 diisopentadecanoylglycerol -> 24 CMP + Isopentadecanoyllipoteichoic acid (n=24), linked, unsubstituted | cytosol | 2.7.8.12 | - | -
rxn10304: isopentadecanoyl-lipoteichoic acid synthesis (n=24), linked, glucose substituted | 24 UDP-glucose + Isopentadecanoyllipoteichoic acid (n=24), linked, unsubstituted -> 24 UDP + Isopentadecanoyllipoteichoic acid (n=24), linked, glucose substituted | cytosol | 2.4.1.52 | - | -
rxn10296: anteisopentadecanoyl-lipoteichoic acid synthesis (n=24), linked, unsubstituted | 24 CDPglycerol + Diglucosyl-1,2 dianteisopentadecanoylglycerol -> 24 CMP + Anteisopentadecanoyllipoteichoic acid (n=24), linked, unsubstituted | cytosol | 2.7.8.12 | - | -
rxn10305: anteisopentadecanoyl-lipoteichoic acid synthesis (n=24), linked, glucose substituted | 24 UDP-glucose + Anteisopentadecanoyllipoteichoic acid (n=24), linked, unsubstituted -> 24 UDP + Anteisopentadecanoyllipoteichoic acid (n=24), linked, glucose substituted | cytosol | 2.4.1.52 | - | -
rxn10297: isohexadecanoyl-lipoteichoic acid synthesis (n=24), linked, unsubstituted | 24 CDPglycerol + Diglucosyl-1,2 diisohexadecanoylglycerol -> 24 CMP + Isohexadecanoyllipoteichoic acid (n=24), linked, unsubstituted | cytosol | 2.7.8.12 | - | -
rxn10306: isohexadecanoyl-lipoteichoic acid synthesis (n=24), linked, glucose substituted | 24 UDP-glucose + Isohexadecanoyllipoteichoic acid (n=24), linked, unsubstituted -> 24 UDP + Isohexadecanoyllipoteichoic acid (n=24), linked, glucose substituted | cytosol | 2.4.1.52 | - | -
rxn10404: fatty-acid--CoA ligase (Iso-C14:0) | ATP + CoA + H+ + fa1 -> PPi + AMP + Iso-C14:0 CoA | cytosol | 6.2.1.3 | - | -
rxn10405: fatty-acid--CoA ligase (anteiso-C15:0) | ATP + CoA + H+ + fa4 -> PPi + AMP + Anteiso-C15:0 CoA | cytosol | 6.2.1.3 | - | -
rxn10406: fatty-acid--CoA ligase (Iso-C15:0) | ATP + CoA + H+ + fa3 -> PPi + AMP + Iso-C15:0 CoA | cytosol | 6.2.1.3 | - | -
rxn10407: fatty-acid--CoA ligase (Iso-C16:0) | ATP + CoA + H+ + fa6 -> PPi + AMP + Iso-C16:0 CoA | cytosol | 6.2.1.3 | - | -
rxn10408: fatty-acid--CoA ligase (anteiso-C17:0) | ATP + CoA + H+ + fa12 -> PPi + AMP + Anteiso-C17:0 CoA | cytosol | 6.2.1.3 | - | -
rxn10409: fatty-acid--CoA ligase (Iso-C17:0) | ATP + CoA + H+ + fa11 -> PPi + AMP + Iso-C17:0 CoA | cytosol | 6.2.1.3 | - | -
rxn10790: Ferrochelatase | Protoporphyrin + Iron(II) mycobactin T <-> Heme + 2 H+ + mycobactin T | cytosol | - | - | -
rxn12218: ferrochelatase | Fe2+ + Protoporphyrin <-> Heme + 2 H+ | cytosol | - | - | -
rxn10798: Mycobactin Fe transfer | Iron(II) mycobactin T <-> Fe2+ + mycobactin T | cytosol | - | - | -
rxn11548: S-Adenosyl-L-methionine:tRNA (guanine-N1-)-methyltransferase | S-Adenosyl-L-methionine + tRNA guanine -> S-Adenosyl-homocysteine + H+ + tRNA containing N1-methylguanine | cytosol | 2.1.1.31 | - | -
rxn11550: S-Adenosyl-L-methionine:tRNA (guanine-N7-)-methyltransferase | S-Adenosyl-L-methionine + tRNA guanine -> S-Adenosyl-homocysteine + tRNA containing N7-methylguanine | cytosol | 2.1.1.33 | - | -
rxn11564: S-Adenosyl-L-methionine:tRNA (guanosine-2'-O-)-methyltransferase | S-Adenosyl-L-methionine + tRNA guanine -> S-Adenosyl-homocysteine + H+ + tRNA containing 2'-O-methylguanosine | cytosol | 2.1.1.34 | - | -
rxn11599 | H2O + Penicillin G -> H+ + Benzylpenicilloic acid | cytosol | 3.5.2.6 | - | -
rxn11663: 4-(phosphonooxy)threonine:NAD oxidoreductase | NAD + 4-(Phosphonooxy)-threonine <-> NADH + CO2 + 3-Amino-2-oxopropyl phosphate | cytosol | 1.1.1.262 | - | -
rxn11977: Plasmenylcholine 2-acylhydrolase | H2O + Plasmenylcholine -> Carboxylic acid + H+ + 1-Alkenylglycerophosphocholine | cytosol | 3.1.1.4 | - | -
rxn12844: Gly-Cys aminopeptidase | H2O + Gly-Cys -> Glycine + L-Cysteine | cytosol | 3.4.11.2 | - | -
rxn12845: Gly-Leu aminopeptidase | H2O + Gly-Leu -> Glycine + L-Leucine | cytosol | 3.4.11.2 | - | -
rxn12846: Gly-Phe aminopeptidase | H2O + Gly-Phe -> Glycine + L-Phenylalanine | cytosol | 3.4.11.2 | - | -
rxn12847: Gly-Try aminopeptidase | H2O + Gly-Tyr -> Glycine + L-Tyrosine | cytosol | 3.4.11.2 | - | -
rxn13085: Spermidine synthase | S-Adenosyl-L-methionine + Putrescine -> CO2 + 5-Methylthioadenosine + Spermidine | cytosol | - | - | -
rxn13420: 3-Hydroxybutyryl-CoA-hydratase | H2O + Crotonyl-CoA <-> 3-Hydroxybutyryl-CoA | cytosol | - | - | -
rxn13421: 3-Hydroxybutyryl-CoA-reductase | NAD + 3-Hydroxybutyryl-CoA <-> NADH + H+ + Acetoacetyl-CoA | cytosol | - | - | -
rxn13705: ferredoxin-NADP reductase | NADP + H+ + ferrodoxin (reduced form 4:2) <-> NADPH + ferrodoxin (oxidized form 4:2) | cytosol | 1.18.1.2 | - | -
rxn13728: NADH dehydrogenase (methylmenaquinone7 & no proton) | NADH + H+ + methylmenaquinone 7 -> NAD + methymenaquinol 7 | cytosol | 1.6.99.3 | - | -
rxn13936: Peptidoglycan subunit synthesis | 2 Undecaprenyl-diphospho-N-acetylmuramoyl--N-acetylglucosamine-L-ala-D-glu-meso-2-6-diaminopimeloyl-D-ala-D-ala -> 2 H+ + 2 Bactoprenyl diphosphate + two linked disacharide pentapeptide murein units (uncrosslinked, middle of chain) | cytosol | - | - | -
rxn14093: ATP:N-acetyl-D-hexosamine 1-phosphotransferase | ATP + N-Acetyl-D-hexosamine <-> ADP + N-Acetyl-alpha-D-hexosamine 1-phosphate | cytosol | 2.7.1.162 | - | -
rxn14132: [enzyme]-S-sulfanylcysteine:tRNA-uridine sulfurtransferase(ATP-hydrolysing) | ATP + tRNA uridine + C15812 <-> PPi + AMP + C15811 + tRNA containing s2U | cytosol | 2.8.1.4 | - | -
rxn14160: D-gluconate:NADP+ 2-oxidoreductase | NADPH + H+ + 2-Keto-D-gluconic acid -> NADP + GLCN | cytosol | 1.1.1.215 | - | -
rxn06181: ATP:[protein]-L-tyrosine O-phosphotransferase (receptor-type) | ATP + Protein tyrosine -> ADP + Protein tyrosine phosphate | cytosol | 2.7.10.1, 2.7.10.2, 2.7.12.1, 2.7.12.2 | - | -
rxn06182: Protein-tyrosine-phosphate phosphohydrolase | H2O + Protein tyrosine phosphate -> Phosphate + H+ + Protein tyrosine | cytosol | 3.1.3.48 | - | -
rxn10563: indolepyruvate ferredoxin oxidoreductase (hydroxyphenylpyvurate) | CoA + p-hydroxyphenylpyruvate + 2 ferredoxin (oxidized) 2[4Fe-4S] <-> CO2 + H+ + 4-Hydroxyphenylacetyl-CoA + 2 ferredoxin (reduced) 2[4Fe-4S] | cytosol | - | - | -
rxn13768: Ech Hydrogenase | ferredoxin (reduced) 2[4Fe-4S] <-> ferredoxin (oxidized) 2[4Fe-4S] | cytosol | - | - | -